A KEGG organism pathway
Organism: Lysobacter helvus (Prokaryotes > Bacteria > other Gammaproteobacteria > Lysobacter)
The steps and any description are KEGG's general ones. This genome's genes are matched to them by orthology.

[Reaction sequence 1]
1) D-Glucose 1-phosphate => dTDP-glucose. dTTP + D-Glucose 1-phosphate <=> Diphosphate + dTDP-glucose (R02328, EC 2.7.7.24). Catalysed by glucose-1-phosphate thymidylyltransferase: rmlA (LYSHEL_19140).
2) dTDP-glucose => dTDP-4-oxo-6-deoxy-D-glucose. dTDP-glucose <=> dTDP-4-oxo-6-deoxy-D-glucose + H2O (R06513, EC 4.2.1.46). Catalysed by dTDP-glucose 4,6-dehydratase: rfbB (LYSHEL_19130).
3) dTDP-4-oxo-6-deoxy-D-glucose <=> dTDP-4-dehydro-beta-L-rhamnose (R06514, EC 5.1.3.13). Catalysed by dTDP-4-dehydrorhamnose 3,5-epimerase: rmlC (LYSHEL_19150).
4) dTDP-4-dehydro-beta-L-rhamnose => dTDP-L-rhamnose. dTDP-L-rhamnose + NADP+ <=> dTDP-4-dehydro-beta-L-rhamnose + NADPH + H+ (R02777, EC 1.1.1.133). Catalysed by dTDP-4-dehydrorhamnose reductase: rmlD (LYSHEL_19160).

Name of this pathway: Polyketide sugar unit biosynthesis - Lysobacter helvus
KEGG pathway lhx00523
Class: Metabolism > Metabolism of terpenoids and polyketides

[Modules complete in this genome]
- dTDP-L-Rha biosynthesis, Glc-1P => dTDP-L-Rha (M00793)
